Pathway: Lipoic acid metabolism - Xylanibacter ruminicola
KEGG pathway pru00785
Organism: Xylanibacter ruminicola (Prokaryotes > Bacteria > Bacteroidota > Xylanibacter)
Projected from a reference pathway through KEGG orthologs, so not all of it need apply to this organism.
Class: Metabolism > Metabolism of cofactors and vitamins

## Glycine cleavage system (module M00621, complete in this genome)
1) Glycine + Lipoylprotein <=> [Protein]-S8-aminomethyldihydrolipoyllysine + CO2 (R03425, EC 1.4.4.2). Catalysed by glycine cleavage system P protein (glycine dehydrogenase) subunit 1: gcvP1 (PRU_2046); glycine cleavage system P protein (glycine dehydrogenase) subunit 2: gcvP2 (PRU_2045).
2) [Protein]-S8-aminomethyldihydrolipoyllysine + Tetrahydrofolate <=> Dihydrolipoylprotein + 5,10-Methylenetetrahydrofolate + Ammonia (R04125, EC 2.1.2.10). Catalysed by glycine cleavage system T protein (aminomethyltransferase): gcvT (PRU_2048).
3) Dihydrolipoylprotein <=> Lipoylprotein. Dihydrolipoylprotein + NAD+ <=> Lipoylprotein + NADH + H+ (R03815, EC 1.8.1.4). Catalysed by dihydrolipoyl dehydrogenase: PRU_2044.
4) From the substrate of step 2: Glycine + Tetrahydrofolate => Ammonia + 5,10-Methylenetetrahydrofolate. Glycine + Tetrahydrofolate + NAD+ <=> 5,10-Methylenetetrahydrofolate + Ammonia + CO2 + NADH + H+ (R01221, EC 1.4.1.27). Catalysed by glycine cleavage system P protein (glycine dehydrogenase) subunit 1: gcvP1; glycine cleavage system P protein (glycine dehydrogenase) subunit 2: gcvP2; dihydrolipoyl dehydrogenase: PRU_2044; glycine cleavage system T protein (aminomethyltransferase): gcvT; glycine cleavage system H protein: gcvH (PRU_2047).

## Further reactions
  Enzyme N6-(dihydrolipoyl)lysine <=> Enzyme N6-(lipoyl)lysine. Enzyme N6-(dihydrolipoyl)lysine + NAD+ <=> Enzyme N6-(lipoyl)lysine + NADH + H+ (R07618, EC 1.8.1.4). Catalysed by dihydrolipoyl dehydrogenase: PRU_2044.
  (R)-Lipoate => Lipoyl-AMP. ATP + (R)-Lipoate <=> Diphosphate + Lipoyl-AMP (R07770, EC 6.3.1.20). Catalysed by lipoate---protein ligase: PRU_2049.
  Octanoic acid => [Lipoyl-carrier protein E2]-N6-octanoyl-L-lysine. ATP + Octanoic acid + Lipoyl-carrier protein E2 <=> [Lipoyl-carrier protein E2]-N6-octanoyl-L-lysine + AMP + Diphosphate (R12429, EC 6.3.1.20). Catalysed by lipoate---protein ligase: PRU_2049.
  (R)-Lipoate => Lipoylprotein. ATP + (R)-Lipoate + Glycine cleavage system H <=> Lipoylprotein + AMP + Diphosphate (R12433, EC 6.3.1.20). Catalysed by lipoate---protein ligase: PRU_2049.
  Dihydrolipoate => Dihydrolipoyl-AMP. ATP + Dihydrolipoate <=> Dihydrolipoyl-AMP + Diphosphate (R12434). Catalysed by lipoate---protein ligase: PRU_2049.
  (R)-Lipoate => Enzyme N6-(lipoyl)lysine. ATP + (R)-Lipoate + Lipoyl-carrier protein E2 <=> Enzyme N6-(lipoyl)lysine + AMP + Diphosphate (R12449, EC 6.3.1.20). Catalysed by lipoate---protein ligase: PRU_2049.

## Modules complete in this genome
  Glycine cleavage system (M00621)
  Pyruvate oxidation, pyruvate => acetyl-CoA (M00307)
